AGORA2 Bacteroides uniformis ERR1022412, a genome-scale metabolic model of Bacteroides uniformis ERR1022412: subsystems with one or two reactions

Aminobenzoate degradation
1. 4-Nitrophenyl phosphate phosphohydrolase, EC 3.1.3.1, 3.1.3.2, 3.1.3.41
   4-nitrophenyl phosphate(2-) + Water => proton + hydrogenphosphate + 4-Hydroxynitrobenzene, p-Nitrophenol  (cytosol)
   Genes: ERR1022412.contigs.RAST.CDS.4018 or ERR1022412.contigs.RAST.CDS.4357 or ERR1022412.contigs.RAST.CDS.449

Phosphonate and phosphinate metabolism
1. 2 aminoethylphosphonate pyruvate transaminase, EC 2.6.1.37
   (2-Aminoethyl)phosphonate + Pyruvate => L-alanine + Phosphonoacetaldehyde  (cytosol)
   Genes: ERR1022412.contigs.RAST.CDS.4049

Glutathione metabolism
1. Alanyl Aminopeptidase (Cys-Gly), EC 3.4.11.1, 3.4.11.2, 3.4.11.23, 3.4.13.-, 3.4.13.18
   L-cysteinylglycine + Water => L-cysteine + Glycine  (cytosol)
   Genes: (ERR1022412.contigs.RAST.CDS.609 or ERR1022412.contigs.RAST.CDS.517) or (ERR1022412.contigs.RAST.CDS.3557 or ERR1022412.contigs.RAST.CDS.2562)
2. Gamma-glutamyltransferase, EC 2.3.2.2
   L-cysteinylglycine + L-glutamate => Reduced glutathione + Water  (cytosol)

Beta-alanine metabolism
1. Aspartate 1-Decarboxylase, EC 4.1.1.11, 4.1.1.15
   L-aspartate + proton => beta-alanine + Carbon dioxide  (cytosol)
   Genes: ERR1022412.contigs.RAST.CDS.778

Butanoate metabolism
1. Butyrate kinase, reversible, EC 2.7.2.7
   ATP + Butyrate <=> ADP + Butanoyl phosphate  (cytosol)
   Genes: ERR1022412.contigs.RAST.CDS.1830
2. Phosphate butyryltransferase (EC 2.3.1.19)
   Butanoyl-CoA + hydrogenphosphate <=> Butanoyl phosphate + Coenzyme A  (cytosol)
   Genes: ERR1022412.contigs.RAST.CDS.1831

Benzoate degradation
1. 4-carboxymuconolactone decarboxylase, EC 4.1.1.44
   2-Carboxy-2,5-dihydro-5-oxofuran-2-acetate + proton => 5-Oxo-4,5-dihydrofuran-2-acetate + Carbon dioxide  (cytosol)
   Genes: ERR1022412.contigs.RAST.CDS.2627

Nucleotide sugar metabolism
1. Glucose-1-Phosphate Thymidylyltransferase, EC 2.7.7.24
   dTTP + D-Glucose 1-phosphate + proton => dTDP-glucose(2-) + Diphosphate  (cytosol)
   Genes: ERR1022412.contigs.RAST.CDS.3591
2. DTDPglucose 4, 6-Dehydratase, EC 4.2.1.46
   dTDP-glucose(2-) => dTDP-4-dehydro-6-deoxy-alpha-D-glucose(2-) + Water  (cytosol)
   Genes: ERR1022412.contigs.RAST.CDS.2699 or ERR1022412.contigs.RAST.CDS.3592

Heme synthesis
1. glutamate-1-semialdehyde aminotransferase, EC 5.4.3.8
   L-Glutamate 1-semialdehyde <=> 5-Amino-4-oxopentanoate  (cytosol)
   Genes: ERR1022412.contigs.RAST.CDS.2192

tRNA Charging
1. Glutamyl-tRNA synthetase, EC 6.1.1.17
   ATP + L-glutamate + tRNA (Glu) => AMP + L-Glutamyl-tRNA(Glu) + Diphosphate  (cytosol)
   Genes: ERR1022412.contigs.RAST.CDS.567

Tetrahydrobiopterin metabolism
1. GTP Cyclohydrolase I, EC 3.5.4.16
   GTP + Water => 7,8-dihydroneopterin 3-triphosphate(4-) + Formate + proton  (cytosol)
   Genes: ERR1022412.contigs.RAST.CDS.4377

Miscellaneous
1. Carboxylic Acid Dissociation, EC 4.2.1.1
   Carbon dioxide + Water <=> proton + Bicarbonate  (cytosol)
   Genes: ERR1022412.contigs.RAST.CDS.3688

Squalene and cholesterol synthesis
1. Isopentenyl-Diphosphate D-Isomerase, EC 5.3.3.2
   Isopentenyl diphosphate <=> Dimethylallyl diphosphate  (cytosol)
   Genes: ERR1022412.contigs.RAST.CDS.2514 or ERR1022412.contigs.RAST.CDS.4340

Glyoxylate and dicarboxylate metabolism
1. lacaldehyde reductase (S-propane-1,2-diol forming), EC 1.1.1.77
   proton + (S)-lactaldehyde + Nicotinamide adenine dinucleotide - reduced <=> (S)-propane-1,2-diol + Nicotinamide adenine dinucleotide  (cytosol)
   Genes: ERR1022412.contigs.RAST.CDS.1367
2. Phosphoglycolate Phosphatase, EC 3.1.3.18
   2-phosphonatoglycolate(3-) + Water => glycolate + hydrogenphosphate  (cytosol)
   Genes: ERR1022412.contigs.RAST.CDS.787 or ERR1022412.contigs.RAST.CDS.2518

Aminophosphonate metabolism
1. phosphonoacetaldehyde hydrolase, EC 3.11.1.1
   Water + Phosphonoacetaldehyde => Acetaldehyde + hydrogenphosphate  (cytosol)
   Genes: ERR1022412.contigs.RAST.CDS.4048

Oxidative phosphorylation
1. Inorganic Diphosphatase, EC 3.6.1.1
   Water + Diphosphate => proton + 2 hydrogenphosphate  (cytosol)
2. Inorganic Triphosphatase, EC 3.6.1.25
   Water + triphosphate(5-) => proton + hydrogenphosphate + Diphosphate  (cytosol)

Others
1. NADPH protein-disulfide oxidoreductase
   Nicotinamide adenine dinucleotide phosphate + Protein dithiol <=> proton + Nicotinamide adenine dinucleotide phosphate - reduced + Protein disulfide  (cytosol)
   Genes: ERR1022412.contigs.RAST.CDS.4226
2. Peptide-methionine thioredoxin-disulfide S-oxidoreductase
   Water + Peptide-L-methionine + Oxidized thioredoxin <=> Peptide-L-methionine (R)-S-oxide + Reduced thioredoxin  (cytosol)
   Genes: ERR1022412.contigs.RAST.CDS.2130

Sulfur metabolism
1. Sulfate adenyltransferase, EC 2.7.7.4
   ATP + GTP + Water + sulfate => 5-adenylyl sulfate(2-) + GDP + hydrogenphosphate + Diphosphate  (cytosol)
   Genes: ERR1022412.contigs.RAST.CDS.3300 and ERR1022412.contigs.RAST.CDS.3301
2. Thioredoxin reductase (EC 1.8.1.9)
   proton + Nicotinamide adenine dinucleotide phosphate - reduced + Oxidized thioredoxin <=> Nicotinamide adenine dinucleotide phosphate + Reduced thioredoxin  (cytosol)
   Genes: ERR1022412.contigs.RAST.CDS.3988

ROS detoxification
1. Superoxide Dismutase, EC 1.15.1.1
   2 proton + 2 superoxide => Hydrogen peroxide + O2  (cytosol)
   Genes: ERR1022412.contigs.RAST.CDS.2613
2. hydrogen peroxide reductase (thioredoxin), EC 1.11.1.7
   Hydrogen peroxide + Reduced thioredoxin => 2 Water + Oxidized thioredoxin  (cytosol)
   Genes: ERR1022412.contigs.RAST.CDS.3377 or ERR1022412.contigs.RAST.CDS.905